Kansl1
Organism: Rattus norvegicus (translated from human by orthology)
Modification: acetylation

Substrates and sites (the sources may list a subunit or partner of the modifying enzyme):
1. H4c2; Hist1h4m; H4c16: Lys9 [SIGNOR; PMID 20018852]; Lys17 [SIGNOR; PMID 20018852]